Nicotinate and nicotinamide metabolism in Chryseobacterium arthrosphaerae
Subsystem of 651561.15 (emmamglass/ProbioticsAndWomensHealth), a genome-scale metabolic model of Chryseobacterium arthrosphaerae. It holds 16 reactions and 23 genes.
The model file names no subsystems; reactions are grouped by the subsystem or pathway that their identifiers have in BiGG, VMH, KEGG or MetaCyc, so a group may be only a fragment of its pathway.
Gene identifiers with a prefix, such as carh:EGY05_20245, appear to be sequence matches in KEGG and can belong to other species.

- H2O + NAD -> AMP + 2 H+ + Nicotinamide ribonucleotide in the cytosol. NAD diphosphatase (EC 3.6.1.22, 3.6.1.9), encoded by carh:EGY05_20245.
- ATP + Nicotinamide ribonucleotide <-> NAD + PPi in the cytosol. Atp:Nicotinamide-Nucleotide Adenylyltransferase, Nucleus (EC 2.7.7.1, 2.7.7.18), encoded by carh:EGY05_24485 or vbc:C5Q97_19795 or bagr:BA6348_21110.
- H2O + Nicotinamide ribonucleotide <-> N-Ribosylnicotinamide + Phosphate in the cytosol. Nicotinamide ribonucleotide phosphohydrolase (EC 3.1.3.5), encoded by mhos:CXR34_10100 or rai:RA0C_0648 or carh:EGY05_17740 or carh:EGY05_01875 or carh:EGY05_21915.
- Phosphate + N-Ribosylnicotinamide <-> Nicotinamide + H+ + Ribose 1-phosphate in the cytosol. N-Ribosylnicotinamide:orthophosphate ribosyltransferase (EC 2.4.2.1), encoded by carh:EGY05_18610 or carh:EGY05_01475.
- H2O + Nicotinamide <-> NH3 + Niacin in the cytosol. Nicotinamidase (EC 3.5.1.19, 3.5.1.4), encoded by carh:EGY05_08850.
- PPi + Nicotinate ribonucleotide <-> PRPP + Niacin in the cytosol. Nicotinate Phosphoribosyltransferase (EC 2.4.2.11), encoded by aaxa:NCTC10138_01451 or carh:EGY05_24060.
- Nicotinate D-ribonucleoside + Phosphate <-> H+ + Niacin + Ribose 1-phosphate in the cytosol. Nicotinate D-ribonucleoside:orthophosphate ribosyltransferase (EC 2.4.2.1), encoded by carh:EGY05_18610 or carh:EGY05_01475.
- ATP + N-Ribosylnicotinamide <-> ADP + H+ + Nicotinamide ribonucleotide in the cytosol. ATP:N-ribosylnicotinamide 5'-phosphotransferase (EC 2.7.1.22), encoded by bagr:BA6348_21110.
- H2O + Nicotinamide ribonucleotide <-> NH3 + Nicotinate ribonucleotide in the cytosol. Nicotinamide-D-ribonucleotide amidohydrolase (EC 3.5.1.42), encoded by cben:EG339_21295 or carh:EGY05_03680 or carh:EGY05_08930.
- Nicotinate ribonucleotide + ATP -> Deamido-NAD + PPi in the cytosol. Atp:Nicotinamide-Nucleotide Adenylyltransferase, Nucleus (EC 2.7.7.1, 2.7.7.18), encoded by carh:EGY05_24485 or vbc:C5Q97_19795 or bagr:BA6348_21110.
- H2O + Deamido-NAD <-> AMP + 2 H+ + Nicotinate ribonucleotide in the cytosol. Deamino-NAD+ nucleotidohydrolase (EC 3.6.1.22, 3.6.1.9), encoded by carh:EGY05_20245.
- H2O + Nicotinate ribonucleotide -> Nicotinate D-ribonucleoside + Phosphate in the cytosol. Nicotinate D-ribonucleotide phosphohydrolase (EC 3.1.3.5), encoded by mhos:CXR34_10100 or rai:RA0C_0648 or carh:EGY05_17740 or carh:EGY05_01875 or carh:EGY05_21915.
- ATP + NH3 + Deamido-NAD -> NAD + PPi + AMP + 2 H+ in the cytosol. Nad(+) Synthetase (EC 6.3.1.5, 6.3.5.1), encoded by carh:EGY05_15755.
- O2 + L-Aspartate -> H2O2 + Iminoaspartate in the cytosol. L-Aspartate Oxidase (EC 1.4.3.16), encoded by carh:EGY05_23400.
- Iminoaspartate + Glycerone-phosphate -> Quinolinate + 2 H2O + Phosphate + H+ in the cytosol. Quinolinate Synthase (EC 2.5.1.72), encoded by carh:EGY05_17570 or saga:M5M_19155.
- ATP + NAD <-> NADP + ADP + H+ in the cytosol. Rxnbwi-19.X (EC 2.7.1.23), encoded by carh:EGY05_22175 or actn:L083_6440.